Alanine and Aspartate Metabolism in Photobacterium profundum SS9
Subsystem of EMBL GEMs Photobacterium profundum SS9, a genome-scale metabolic model of Photobacterium profundum SS9. It holds 10 reactions and 16 genes.
The model file names no subsystems; reactions are grouped by the subsystem or pathway that their identifiers have in BiGG, VMH, KEGG or MetaCyc, so a group may be only a fragment of its pathway.

- L-Alanine <-> D-Alanine in the cytosol. Alanine racemase (EC 5.1.1.1), encoded by WP_011219876.1 or WP_011221841.1 or WP_011221936.1.
- D-Alanine + FAD + H2O -> FADH2 + Ammonium + Pyruvate in the cytosol. D-Amino acid dehydrogenase (EC 1.4.99.1), encoded by WP_011221609.1.
- 2-Oxoglutarate + L-Alanine <-> L-Glutamate + Pyruvate in the cytosol. L-alanine transaminase (EC 2.6.1.2), encoded by WP_011219284.1 or WP_011221608.1.
- 2-Oxoglutarate + L-Aspartate <-> L-Glutamate + Oxaloacetate in the cytosol. Aspartate transaminase (EC 2.6.1.1), encoded by WP_011219014.1 or WP_011220136.1 or WP_041394362.1.
- L-Alanine + Oxaloacetate <-> L-Aspartate + Pyruvate in the cytosol. E L-alanine-alpha-keto acid aminotransferase (EC 2.6.1.12), encoded by WP_011219849.1.
- L-Aspartate + ATP + L-Glutamine + H2O -> AMP + L-Asparagine + L-Glutamate + H+ + Diphosphate in the cytosol. Asparagine synthase (glutamine-hydrolysing) (EC 6.3.5.4), encoded by WP_011217772.1.
- L-Asparagine + H2O -> L-Aspartate + Ammonium in the cytosol. L-asparaginase (EC 3.5.1.38), encoded by WP_011221235.1 or WP_041394428.1.
- L-Aspartate -> Fumarate + Ammonium in the cytosol. L-aspartase (EC 4.3.1.1), encoded by WP_011219921.1 or WP_011220149.1.
- 4-Phospho-L-aspartate + H+ + NADPH -> L-Aspartate 4-semialdehyde + NADP+ + Phosphate in the cytosol. Aspartate semialdehyde dehydrogenase  irreversible (EC 1.2.1.11), encoded by WP_086000064.1.
- L-Asparagine + H2O -> L-Aspartate + Ammonium in the periplasm. L-asparaginase (EC 3.5.1.38), encoded by WP_011221235.1 or WP_041394428.1.